Organism: Solanum melongena
Source: EggplantCyc enzyme list, placed on PMN pathways by enzyme name (computationally predicted pathway/genome database)

Steps:
1. ATP + L-methionine + H2O => S-adenosyl-L-methionine + phosphate + diphosphate (EC 2.5.1.6)
   enzyme: methionine adenosyltransferase, encoded by SME2.5_21622.1_G00001.1, SME2.5_25153.1_G00002.1, SME2.5_00187.1_G00013.1, SME2.5_07249.1_G00002.1, SME2.5_07301.1_G00003.1, SME2.5_00004.1_G00028.1
2. S-adenosyl-L-methionine => H+ + S-methyl-5'-thioadenosine + 1-aminocyclopropane-1-carboxylate (EC 4.4.1.14)
   enzyme: 1-aminocyclopropane-1-carboxylate synthase, encoded by SME2.5_12708.1_G00003.1, SME2.5_01905.1_G00012.1, SME2.5_01975.1_G00005.1, SME2.5_01990.1_G00004.1, SME2.5_02491.1_G00004.1, SME2.5_03623.1_G00002.1, SME2.5_04459.1_G00005.1, SME2.5_05409.1_G00002.1, SME2.5_00646.1_G00013.1, SME2.5_06086.1_G00005.1, SME2.5_01332.1_G00008.1, SME2.5_01363.1_G00013.1, SME2.5_01688.1_G00008.1
3. H+ + L-ascorbate + 1-aminocyclopropane-1-carboxylate + dioxygen => 2 H2O + ethene + dehydroascorbate + hydrogen cyanide + CO2 (EC 1.14.17.4)
   enzyme: 1-aminocyclopropane-1-carboxylate oxidase, encoded by SME2.5_12982.1_G00001.1, SME2.5_15744.1_G00001.1, SME2.5_02660.1_G00004.1, SME2.5_00128.1_G00012.1, SME2.5_02956.1_G00006.1, SME2.5_25333.1_G00001.1, SME2.5_00170.1_G00021.1, SME2.5_04529.1_G00002.1, SME2.5_05355.1_G00002.1, SME2.5_01512.1_G00013.1, SME2.5_01650.1_G00001.1, SME2.5_01653.1_G00011.1, SME2.5_00029.1_G00020.1

Genes (32): SME2.5_21622.1_G00001.1, SME2.5_25153.1_G00002.1, SME2.5_00187.1_G00013.1, SME2.5_07249.1_G00002.1, SME2.5_07301.1_G00003.1, SME2.5_00004.1_G00028.1, SME2.5_12708.1_G00003.1, SME2.5_01905.1_G00012.1, SME2.5_01975.1_G00005.1, SME2.5_01990.1_G00004.1, SME2.5_02491.1_G00004.1, SME2.5_03623.1_G00002.1, SME2.5_04459.1_G00005.1, SME2.5_05409.1_G00002.1, SME2.5_00646.1_G00013.1, SME2.5_06086.1_G00005.1, SME2.5_01332.1_G00008.1, SME2.5_01363.1_G00013.1, SME2.5_01688.1_G00008.1, SME2.5_12982.1_G00001.1, SME2.5_15744.1_G00001.1, SME2.5_02660.1_G00004.1, SME2.5_00128.1_G00012.1, SME2.5_02956.1_G00006.1, SME2.5_25333.1_G00001.1, SME2.5_00170.1_G00021.1, SME2.5_04529.1_G00002.1, SME2.5_05355.1_G00002.1, SME2.5_01512.1_G00013.1, SME2.5_01650.1_G00001.1, SME2.5_01653.1_G00011.1, SME2.5_00029.1_G00020.1

This is the pathway ethylene biosynthesis I (plants)

Identifier: ETHYL-PWY
Synonyms: ethene biosynthesis from methionine
Pathway class: Ethene Biosynthesis
Evidence in the reference record: experimental
References: PMID 19947911

Summary (from the reference record of this pathway):
General Information: Bacteria, fungi, and plants produce ethylene. In plants, ethylene is an important hormone that regulates plant growth and development. It is well-known as a fruit-ripening hormone and is biologically active in trace amounts. Ethylene also plays a general role as a growth inhibitor in promoting leaf and flower senescence and abscission. In plants, methionine is the only known precursor of ethylene biosynthesis. Ethylene is synthesized from methionine through intermediates S-adenosyl-methionine (SAM) and aminocyclopropane-carboxylate (ACC). Ethylene synthesis can be induced by environmental stress and other plant growth hormones such as auxin. Its production and action can be inhibited by specific ethylene inhibitors such as silver and high concentration of CO2.
